Protein neddylation in Oncorhynchus mykiss

Class: Protein modification. Proteins placed by automatic annotation (unreviewed entries).

Other members. Genes: LOC110526285 (A0A060X1D8), LOC110527957 (A0A8C7LPV3), ENSOMYG00000033007.2 (A0A8C7SVL2), ENSOMYG00000042639.2 (A0A8C7U2D4), LOC110506342 (A0A8C7UH91)
